EMBL GEMs Auricoccus indicus S31: Reactions with no subsystem
Organism: Auricoccus indicus S31
8 reactions and 5 genes.

reaction | equation | compartment | EC | gene rule | PMID
Cystathionine b synthase | L-Homocysteine + L-Serine -> H2O + L Cystathionine | cytosol | - | WP_083705905.1 | -
Cystathionine g lyase | H2O + L Cystathionine -> 2-Oxobutanoate + L-Cysteine + Ammonium | cytosol | - | WP_077140892.1 | -
SCYSSL | 2 Reduced glutathione + S-Sulfo-L-cysteine <-> L-Cysteine + Oxidized glutathione + H+ + Sulfite | cytosol | - | - | -
Biomass reaction | 0.000215957 10-Formyltetrahydrofolate + 0.497466 L-Alanine + 0.000215957 S-Adenosyl-L-methionine + 0.286451 L-Arginine + 0.233442 L-Asparagine + 0.233442 L-Aspartate + 52.4155 ATP + 0.00504062 Calcium + 0.00504062 Chloride + 0.000557809 CoA + 9.68419e-05 Co2+ + 0.129292 CTP + 0.000686609 Cu2+ + 0.0886878 L-Cysteine + 0.0253397 DATP + 0.0261638 DCTP + 0.0261638 DGTP + 0.0253397 DTTP + 0.000215957 FAD + 0.00650293 Fe2+ + 0.00756142 Fe3+ + 0.254849 L-Glutamine + 0.254849 L-Glutamate + 0.59329 Glycine + 0.208303 GTP + 47.0666 H2O + 0.0917461 L-Histidine + 0.281354 L-Isoleucine + 0.189029 Potassium + 0.436303 L-Leucine + 0.332324 L-Lysine + 0.148832 L-Methionine + 0.00840103 Magnesium + 0.000215957 5,10-Methylenetetrahydrofolate + 0.000669178 Mn2+ + 9.68419e-05 Menaquinol 8 + 0.00177318 NAD+ + 0.000432883 NADP+ + 0.179414 L-Phenylalanine + 0.214074 L-Proline + 0.000215957 Pyridoxal 5'-phosphate + 0.000215957 Riboflavin + 0.208977 L-Serine + 0.004201 Sulfate + 0.000215957 5,6,7,8-Tetrahydrofolate + 0.000215957 Thiamine diphosphate + 0.245675 L-Threonine + 0.0550478 L-Tryptophan + 0.133541 L-Tyrosine + 0.0968419 Undecaprenyl-diphospho-N-acetylmuramoyl-(N-acetylglucosamine)-L-ala-D-glu-meso-2,6-diaminopimeloyl-D-ala-D-ala + 0.139553 UTP + 0.409798 L-Valine + 0.000330231 Zinc -> 52.2462 ADP + 52.2462 H+ + 52.242 Phosphate + 0.749462 Diphosphate | cytosol | - | - | -
LL-diaminopimelate aminotransferase | LL-2,6-Diaminoheptanedioate + 2-Oxoglutarate -> L-Glutamate + H+ + H2O + 2,3,4,5-Tetrahydrodipicolinate | cytosol | 2.6.1.83 | - | -
NAD(P)H-flavin oxidoreductase | Reduced FMN + NADP+ -> FMN + H+ + NADPH | cytosol | 1.5.1.39 | WP_077139738.1 | -
Glutathione peroxidase | Oxidized glutathione + 2 H2O <-> 2 Reduced glutathione + Hydrogen peroxide | extracellular space | - | WP_077139607.1 | -
Nicotinate phosphoribosyltransferase | Nicotinate D-ribonucleotide + Diphosphate <-> H+ + Nicotinate + 5-Phospho-alpha-D-ribose 1-diphosphate | cytosol | - | WP_083705818.1 | -